Organism: Macellibacteroides fermentans. Proteins placed by automatic annotation (unreviewed entries).

Sub-pathway: glycerone phosphate from L-rhamnose
Step 1 of 3: L-rhamnose isomerase (EC 5.3.1.14). Genes: rhaA (SAMN05660349_02919, A0A1T5EDZ3), rhaA (F5613_000466, A0A8E1ZXE4)
  L-rhamnopyranose = L-rhamnulose [RHEA:23160]

Pathway: L-rhamnose degradation (carbohydrate degradation) in Macellibacteroides fermentans.
